GDP-alpha-D-mannose biosynthesis in Microthlaspi erraticum

Class: Nucleotide-sugar biosynthesis. Proteins placed by automatic annotation (unreviewed entries).

Sub-pathway: alpha-D-mannose 1-phosphate from D-fructose 6-phosphate
Step 1 of 2: mannose-6-phosphate isomerase (EC 5.3.1.8). Genes: MERR_LOCUS22634 (A0A6D2J1R2), MERR_LOCUS25798 (A0A6D2JF47)
  D-mannose 6-phosphate = D-fructose 6-phosphate [RHEA:12356]
Step 2 of 2: phosphomannomutase (EC 5.4.2.8). Genes: MERR_LOCUS4166 (A0A6D2HL73)
  alpha-D-mannose 1-phosphate = D-mannose 6-phosphate [RHEA:11140]

Not placed at a step:
Other members. Genes: MERR_LOCUS6306 (A0A6D2HUE6), MERR_LOCUS16232 (A0A6D2ITY4), MERR_LOCUS35964 (A0A6D2JX45), MERR_LOCUS35962 (A0A6D2KA34)
